Coenzymes and prosthetic groups in Sporosarcina ureae P17a
Subsystem of EMBL GEMs Sporosarcina ureae P17a, a genome-scale metabolic model of Sporosarcina ureae P17a. It holds 5 reactions and 5 genes.
The model file names no subsystems; reactions are grouped by the subsystem or pathway that their identifiers have in BiGG, VMH, KEGG or MetaCyc, so a group may be only a fragment of its pathway.

- 5-amino-1-(5-phospho-D-ribosyl)imidazole + H2O => 4-Amino-5-hydroxymethyl-2-methylpyrimidine + Glycolaldehyde + 0.5 O2 + Phosphate in the cytosol. 4 amino 5 hydroxymethyl 2 methylpyrimidine synthetase, encoded by WP_083031394.1.
- Dethiobiotin + 2 Sulfur => Biotin + H+ + Hydrogen sulfide in the cytosol. Biotin synthase (EC 2.8.1.6), encoded by WP_083034282.1.
- 2 S-Adenosyl-L-methionine + Uroporphyrinogen III => 2 S-Adenosyl-L-homocysteine + 2 H+ + Dihydrosirohydrochlorin in the cytosol. Uroporphyrinogen methyltransferase (EC 2.1.1.107), encoded by WP_083033660.1 or WP_083034236.1.
- NAD+ + Dihydrosirohydrochlorin => H+ + NADH + Sirohydrochlorin in the cytosol. Sirohydrochlorin dehydrogenase  NAD (EC 1.3.1.76), no gene assigned.
- Fe2+ + Sirohydrochlorin => 2 H+ + Siroheme in the cytosol. Sirohydrochlorin ferrochetalase (EC 4.99.1.4), encoded by WP_083033662.1.

Genes: WP_083031394.1, WP_083034282.1, WP_083033662.1, WP_083033660.1, WP_083034236.1